Glyoxylate Metabolism in Hyphomonas polymorpha PS728
Subsystem of EMBL GEMs Hyphomonas polymorpha PS728, a genome-scale metabolic model of Hyphomonas polymorpha PS728. It holds 3 reactions and 2 genes.
The model file names no subsystems; reactions are grouped by the subsystem or pathway that their identifiers have in BiGG, VMH, KEGG or MetaCyc, so a group may be only a fragment of its pathway.

1. Glycerate kinase (GLYCK), EC 2.7.1.31
   ATP + (R)-Glycerate → 3-Phospho-D-glycerate + ADP + H+  (cytosol)
   Genes: WP_035598431.1

2. Glycolate dehydrogenase (NAD) (GLYCLTDx), EC 1.1.1.79
   Glyoxylate + H+ + NADH → Glycolate + NAD+  (cytosol)
   Genes: WP_035595650.1

3. Glycolate dehydrogenase (NADP) (GLYCLTDy), EC 1.1.1.79
   Glyoxylate + H+ + NADPH → Glycolate + NADP+  (cytosol)
   Genes: WP_035595650.1